Oxidative phosphorylation in Vulpes vulpes

Class: Energy metabolism. Proteins placed by automatic annotation (unreviewed entries).

Member: cytochrome-c oxidase (EC 7.1.1.9). Genes: COI (O47666)
  4 Fe(II)-[cytochrome c] + O2 + 8 H(+)(in) = 4 Fe(III)-[cytochrome c] + 2 H2O + 4 H(+)(out) [RHEA:11436]
Other members. Genes: COX5A (A0A3Q7R4U9), COX7B (A0A3Q7R613), LOC112911812 (A0A3Q7RG42), COX4I2 (A0A3Q7RI38), COX6C (A0A3Q7RVS2), COX4I1 (A0A3Q7SHR1), LOC112917594 (A0A3Q7T8T9), LOC112923333 (A0A3Q7TUE3), COX8A (A0A3Q7TYD4), LOC112934250 (A0A3Q7U696), LOC112935489 (A0A3Q7V5Y0)
